A KEGG organism pathway
Organism: Lentibacillus sp. CBA3610 (Prokaryotes > Bacteria > Bacilli > Lentibacillus)
Projected from a reference pathway through KEGG orthologs, so not all of it need apply to this organism.
Only part of this genome's gene assignments is listed here.

Genes:
  Len3610_13385: efflux RND transporter periplasmic adaptor subunit [K03585]

This pathway is Cationic antimicrobial peptide (CAMP) resistance - Lentibacillus sp. CBA3610.
KEGG pathway lex01503
Class: Human Diseases > Drug resistance: antimicrobial
